# Multi-process regulation > TOR (Target Of Rapamycin) signalling > TORC complex > regulatory component RAPTOR

Organism: Trochodendron aralioides
Source: MapMan bin assignment (PLAZA 5.0)

Genes assigned to this bin (2):
- TAR369G0139
- TAR623G1646

Identifier: 27.10.1.2
Parent bin: Multi-process regulation > TOR (Target Of Rapamycin) signalling > TORC complex
